Homologous recombination - Methylocella silvestris
KEGG pathway msl03440
Organism: Methylocella silvestris (Prokaryotes > Bacteria > Alphaproteobacteria > Methylocella)
Genes are placed on KEGG's reference pathway by orthology. The organism may not use every step.
Class: Genetic Information Processing > Replication and repair

[Genes]
  Msil_3073: single-stranded-DNA-specific exonuclease RecJ [K07462; EC 3.1.-.-]
  Msil_2233: single-strand binding protein [K03111]
  Msil_3222: DNA replication and repair protein RecF [K03629]
  Msil_3841: DNA repair protein RecO [K03584]
  Msil_0276: recombination protein RecR [K06187]
  Msil_3524: recA protein [K03553]
  Msil_1391: DNA polymerase I [K02335; EC 2.7.7.7]
  Msil_0003: Holliday junction DNA helicase RuvA [K03550]
  Msil_1638: Holliday junction DNA helicase RuvB [K03551; EC 5.6.2.4]
  Msil_0002: crossover junction endodeoxyribonuclease RuvC [K01159; EC 3.1.21.10]
  Msil_2217: DEAD/DEAH box helicase domain protein [K03655; EC 5.6.2.4]
  Msil_1698: DNA polymerase III, alpha subunit [K02337; EC 2.7.7.7]
  Msil_3705: DNA polymerase III, beta subunit [K02338; EC 2.7.7.7]
  Msil_0274: DNA polymerase III, subunits gamma and tau [K02343; EC 2.7.7.7]
  Msil_0339: DNA polymerase III, delta subunit [K02340; EC 2.7.7.7]
  Msil_0542: AAA ATPase [K02341; EC 2.7.7.7]
  Msil_2621: Exonuclease RNase T and DNA polymerase III [K02342; EC 2.7.7.7]
  Msil_2539: DNA polymerase III, epsilon subunit [K02342; EC 2.7.7.7]
  Msil_2220: DNA polymerase III chi subunit HolC [K02339; EC 2.7.7.7]
  Msil_2583: primosomal protein N' [K04066; EC 5.6.2.4]
